Chloroalkane and chloroalkene degradation in Kocuria marina
Subsystem of 223184.29 (emmamglass/ProbioticsAndWomensHealth), a genome-scale metabolic model of Kocuria marina. It holds 8 reactions and 13 genes.
The model file names no subsystems; reactions are grouped by the subsystem or pathway that their identifiers have in BiGG, VMH, KEGG or MetaCyc, so a group may be only a fragment of its pathway.
Identifiers like sld:T261_0279 are KEGG genes, often of other species, which seem to stand in for this genome's matching genes.

- 2-Chloroethanal + H2O + NAD <-> Chloroacetic acid + NADH + 2 H+ in the cytosol. Chloroacetaldehyde:NAD+ oxidoreductase (EC 1.2.1.-, 1.2.1.3), encoded by sld:T261_0279 or bme:BMEII0141.
- H2O + NAD + Formaldehyde <-> NADH + Formate + 2 H+ in the cytosol. Formaldehyde dehydrogenase (EC 1.2.1.46), encoded by malk:MalAC0309_0109.
- Ethyne + H2O + ATP + H+ + Reducedferredoxin <-> Ethylene + ADP + Phosphate + Oxidizedferredoxin in the cytosol. Reduced Ferredoxin:Acetylene Oxidoreductase (Atp-Hydrolysing) (EC 1.18.6.1), encoded by mbn:Mboo_1142.
- cis-1,3-Dichloropropene + H2O <-> H+ + Cl- + cis-3-Chloro-2-propene-1-ol in the cytosol. cis-1,3-Dichloropropene chlorohydrolase (EC 3.8.1.5), encoded by dia:Dtpsy_1592.
- Dutch liquid + H2O <-> 2-Chloroethanol + H+ + Cl- in the cytosol. 1,2-Dichloroethane halidohydrolase (EC 3.8.1.5), encoded by dia:Dtpsy_1592.
- trans-1,3-Dichloropropene + H2O <-> trans-3-Chloro-2-propene-1-ol + H+ + Cl- in the cytosol. trans-1,3-Dichloropropene chlorohydrolase (EC 3.8.1.5), encoded by dia:Dtpsy_1592.
- cis-3-Chloro-2-propene-1-ol + NAD <-> NADH + H+ + cis-3-Chloroallyl aldehyde in the cytosol. cis-3-Chloro-2-propene-1-ol:NAD+ oxidoreductase (EC 1.1.1.1), encoded by hal:VNG_2617G or mdx:BTO20_12475 or msm:MSMEG_6616 or paus:NCTC13651_01146 or ncl:C5F47_08205 or kod:HBK84_01455 or kod:HBK84_06505 or lft:FG051_08250.
- cis-3-Chloroallyl aldehyde + H2O -> cis-3-Chloroacrylic acid + 3 H+ in the cytosol. rxn06890 (EC 1.2.1.3), encoded by sld:T261_0279 or bme:BMEII0141.